# Arginine biosynthesis - Spiroplasma kunkelii
KEGG pathway skn00220
Organism: Spiroplasma kunkelii (Prokaryotes > Bacteria > Mycoplasmatota > Spiroplasma)
Projected from a reference pathway through KEGG orthologs, so not all of it need apply to this organism.
Only part of this genome's gene assignments is listed here.
Class: Metabolism > Amino acid metabolism

Reactions
Carbamoyl phosphate => L-Citrulline. Carbamoyl phosphate + L-Ornithine <=> Orthophosphate + L-Citrulline (R01398, EC 2.1.3.3). Catalysed by ornithine carbamoyltransferase: arcB (SKUN_00202).
Ammonia <=> Carbamoyl phosphate. ATP + Ammonia + HCO3- <=> ADP + Carbamoyl phosphate + H2O (R00150, EC 2.7.2.2). Catalysed by carbamate kinase: SKUN_00204.
L-Arginine <=> L-Citrulline. L-Arginine + H2O <=> L-Citrulline + Ammonia (R00552, EC 3.5.3.6). Catalysed by arginine deiminase: arcA (SKUN_00201).
